Glyoxylate and dicarboxylate metabolism in unclassified Ruminococcaceae (metagenomic species pangenome msp_1013)
Subsystem of Gut microbiome atlas model msp_1013, a genome-scale metabolic model of unclassified Ruminococcaceae (metagenomic species pangenome msp_1013). It holds 5 reactions.
The model file names no subsystems; reactions are grouped by the subsystem or pathway that their identifiers have in BiGG, VMH, KEGG or MetaCyc, so a group may be only a fragment of its pathway.

- NAD + Formate -> NADH + CO2 in the cytosol. Formate:NAD+ oxidoreductase (EC 1.2.1.2), no gene assigned.
- H2O + NAD + Glycolaldehyde -> NADH + 2 H+ + Glycolate in the cytosol. glycolaldehyde:NAD+ oxidoreductase (EC 1.2.1.21), no gene assigned.
- O2 + Glycolate -> H2O2 + Glyoxalate in the cytosol. (S)-2-Hydroxy-acid:oxygen 2-oxidoreductase (EC 1.1.3.15), no gene assigned.
- NADH + Glyoxalate + H+ -> NAD + Glycolate in the cytosol. Glycolate:NAD+ oxidoreductase (EC 1.1.1.26, 1.1.1.29), no gene assigned.
- H2O + 2-Phosphoglycolate -> Phosphate + H+ + Glycolate in the cytosol. 2-Phosphoglycolate phosphohydrolase (EC 3.1.3.18), no gene assigned.